Oxidoreductases: acting on the CH-NH group of donors (EC 1.5) in the metabolic network rhea_DICTD of Dictyoglomus turgidum (strain DSM 6724 / Z-1310)

- methylenetetrahydrofolate dehydrogenase (NADP(+)): (6R)-5,10-methylene-5,6,7,8-tetrahydrofolate + NADP(+) <=> (6R)-5,10-methenyltetrahydrofolate + NADPH [generic compartment 1]. Genes: Dtur_1636. EC 1.5.1.5
